Entner-Doudoroff pathway in Streptosporangium sandarakinum

Class: Carbohydrate metabolism. Proteins placed by automatic annotation (unreviewed entries).

Member: phosphogluconate dehydratase (EC 4.2.1.12). Genes: edd (HDA43_000496, A0A852UM36)
  6-phospho-D-gluconate = 2-dehydro-3-deoxy-6-phospho-D-gluconate + H2O [RHEA:17277]
